Organism: Oryza sativa Japonica Group
Source: MapMan bin assignment (MapMan store resource 541)

Genes assigned to this bin (1):
- LOC4331489 (DNA polymerase delta small subunit-like)

MapMan bin: Cell division > DNA replication > elongation > DNA polymerase delta complex > component POLD2
Identifier: 13.1.3.2.2
Parent bin: Cell division > DNA replication > elongation > DNA polymerase delta complex
